Organism: Arabidopsis thaliana
Source: MapMan bin assignment (MapMan store resource 532)

Genes assigned to this bin (1):
- SIZ1 (DNA-binding protein with MIZ/SP-RING zinc finger, PHD-finger and SAP domain-containing protein)

MapMan bin: Protein homeostasis > ubiquitin-proteasome system > ubiquitin-fold protein conjugation > SUMO conjugation (sumoylation) > SUMO E3 ligase activities > E3 ligase (SIZ1)
Identifier: 19.2.2.2.4.1
Parent bin: Protein homeostasis > ubiquitin-proteasome system > ubiquitin-fold protein conjugation > SUMO conjugation (sumoylation) > SUMO E3 ligase activities
